Organism: Agromyces atrinae. Proteins placed by automatic annotation (unreviewed entries).

Sub-pathway: CDP-diacylglycerol from sn-glycerol 3-phosphate
Step 3 of 3: phosphatidate cytidylyltransferase (EC 2.7.7.41). Genes: ESP50_04675 (A0A4Q2M5J1)
  a 1,2-diacyl-sn-glycero-3-phosphate + CTP + H(+) = a CDP-1,2-diacyl-sn-glycerol + diphosphate [RHEA:16229]

Pathway: CDP-diacylglycerol biosynthesis (phospholipid metabolism) in Agromyces atrinae.
